One subsystem of Lactobacillus kefiri strain OG2 (Tjmoutinho/Lactobacillus), a genome-scale metabolic model of Lentilactobacillus kefiri: 13 reactions and 11 genes.
The model file names no subsystems; reactions are grouped by the subsystem or pathway that their identifiers have in BiGG, VMH, KEGG or MetaCyc, so a group may be only a fragment of its pathway.

- CDPparatose <=> CDPtyvelose in the cytosol. CDP-3,6-dideoxy-D-glucose 2-epimerase (EC 5.1.3.10), encoded by 33962_._5_._peg_._217.
- N-Acetyl-D-glucosamine 6-phosphate <=> N-Acetyl-D-glucosamine1-phosphate in the cytosol. N-Acetyl-D-glucosamine 1-phosphate 1,6-phosphomutase (EC 5.4.2.3), encoded by 33962_._5_._peg_._185.
- UTP + N-Acetyl-D-glucosamine1-phosphate <=> PPi + UDP-N-acetylglucosamine in the cytosol. UTP:N-acetyl-alpha-D-glucosamine-1-phosphate uridylyltransferase (EC 2.7.7.23), encoded by 33962_._5_._peg_._130 and 33962_._5_._peg_._130.
- H2O + UDP-N-acetylglucosamine => UDP + N-Acetyl-D-mannosamine in the cytosol. UDP-N-acetyl-D-glucosamine 2-epimerase (EC 3.2.1.183, 5.1.3.14), encoded by 33962_._5_._peg_._217.
- UDP-N-acetylglucosamine <=> UDP-N-acetyl-D-galactosamine in the cytosol. UDP-N-acetyl-D-glucosamine 4-epimerase (EC 5.1.3.2, 5.1.3.7), encoded by 33962_._5_._peg_._65.
- UDP-N-acetylglucosamine <=> UDP-N-acetyl-D-mannosamine in the cytosol. UDP-N-acetyl-D-glucosamine 2-epimerase (EC 5.1.3.14), encoded by 33962_._5_._peg_._217.
- UDP-N-acetylglucosamine + Phosphoenolpyruvate <=> Phosphate + UDP-N-acetylglucosamine enolpyruvate in the cytosol. Phosphoenolpyruvate:UDP-N-acetyl-D-glucosamine 1-carboxyvinyl-transferase (EC 2.5.1.7), encoded by 33962_._5_._peg_._1012 or 33962_._5_._peg_._139.
- NADP + UDP-MurNAc <=> NADPH + H+ + UDP-N-acetylglucosamine enolpyruvate in the cytosol. UDP-N-acetylmuramate:NADP+ oxidoreductase (EC 1.1.1.158, 1.3.1.98), encoded by 33962_._5_._peg_._572.
- H2O + N-Acetyl-D-glucosamine 6-phosphate <=> Acetate + D-Glucosamine phosphate in the cytosol. N-Acetyl-D-glucosamine-6-phosphate amidohydrolase (EC 3.5.1.25), encoded by 33962_._5_._peg_._24.
- D-Glucosamine1-phosphate <=> D-Glucosamine phosphate in the cytosol. D-Glucosamine 1-phosphate 1,6-phosphomutase (EC 5.4.2.10), encoded by 33962_._5_._peg_._578.
- UDP-glucose <=> H2O + UDP-4-oxo-6-deoxy-D-glucose in the cytosol. UDP-glucose 4,6-hydro-lyase (UDP-4-dehydro-6-deoxy-D-glucose-forming) (EC 4.2.1.76), encoded by 33962_._5_._peg_._1598.
- Acetyl-CoA + D-Glucosamine1-phosphate => CoA + H+ + N-Acetyl-D-glucosamine1-phosphate in the cytosol. Acetyl-CoA:D-glucosamine-1-phosphate N-acetyltransferase (EC 2.3.1.157), encoded by 33962_._5_._peg_._130 and 33962_._5_._peg_._130.
- ATP + D-Galacturonate <=> ADP + H+ + D-Galacturonate 1-phosphate in the cytosol. ATP:D-galacturonate 1-phosphotransferase (EC 2.7.1.44), encoded by 33962_._5_._peg_._2082.

Subsystem: Amino sugar and nucleotide sugar metabolism